A KEGG organism pathway
Organism: Encephalitozoon intestinalis (Eukaryotes > Fungi > Fungi incertae sedis > Microsporidia)
The steps and any description are KEGG's general ones. This genome's genes are matched to them by orthology.
Only part of this genome's gene assignments is listed here.

[Genes]
* Eint_020800: serine palmitoyltransferase subunit 1 [K00654; EC 2.3.1.50]
* Eint_050750: serine palmitoyl transferase subunit 2 [K00654; EC 2.3.1.50]
* Eint_091200: putative protein phosphatase [K03456]
* Eint_040640: Ser/Thr protein phosphatase 2A [K04382; EC 3.1.3.16]

The pathway described above: Cornified envelope formation - Encephalitozoon intestinalis
KEGG pathway ein04382
Class: Organismal Systems > Development and regeneration
